Trehalose degradation II

Organism: Triticum urartu
Source: Plant Reactome R-TUR-1119601; GO: trehalose catabolic process (GO:0005993)

Inferred computationally, by protein orthology, from the curated rice pathway; names of forms and residue numbers follow that pathway's proteins.

Parent pathway: Carbohydrate metabolism

Steps in order:

Reaction 1: alpha,alpha-trehalase
Inputs: H2O + alpha,alpha'-trehalose
Outputs: 2 beta-D-glucose
Compartment: cytosol
Catalyst: TRE1, alpha,alpha-trehalase activity (EC 3.2.1.28)
Where:
  beta-D-glucose = D-glucopyranose
Leads to: step 2

Reaction 2: Glucokinase
Inputs: beta-D-glucose + ATP
Outputs: beta-D-glucose-6-phosphate + ADP + H+
Compartment: cytosol
Catalyst: glucokinase, glucokinase activity (EC 2.7.1.2)
Where:
  glucokinase = any of LOC125546071, LOC125534808, TuG1812G0200000083.01

Genes (4): LOC125534808, LOC125546071, TRE1, TuG1812G0200000083.01